Path2Models BMID000000142248: Phenylalanine, tyrosine and tryptophan biosynthesis
Organism: Dehalobacter sp. DCA
29 reactions and 22 genes.
The model assigns no subsystems; reactions are grouped by the KEGG pathway of their KEGG reaction, so a group may be only a fragment of its pathway. Arrows are two-way because the pipeline did not curate directions.

reaction | equation | compartment | EC | gene rule | PMID
MNXR5139_i: L-serine hydro-lyase [adding 1-C-(indol-3-yl)glycerol 3-phosphate; L-tryptophan and glyceraldehyde-3-phosphate-forming] | H2O + D-glyceraldehyde 3-phosphate + L-tryptophan zwitterion <=> L-serine + (1S,2R)-1-C-(indol-3-yl)glycerol 3-phosphate(2-) | intracellular | 4.2.1.20 | DHBDCA_p525 or DHBDCA_p526 or DHBDCA_p717 | -
MNXR5141_i: (1S,2R)-1-C-(indol-3-yl)glycerol 3-phosphate D-glyceraldehyde-3-phosphate-lyase | indole + D-glyceraldehyde 3-phosphate <=> (1S,2R)-1-C-(indol-3-yl)glycerol 3-phosphate(2-) | intracellular | 4.1.2.8, 4.2.1.20 | DHBDCA_p526 | -
MNXR3091_i: 1-(2-Carboxyphenylamino)-1-deoxy-D-ribulose-5-phosphate carboxy-lyase(cyclizing) | H(+) + 1-(2-carboxylatophenylamino)-1-deoxy-D-ribulose 5-phosphate(3-) <=> CO(2) + H2O + (1S,2R)-1-C-(indol-3-yl)glycerol 3-phosphate(2-) | intracellular | 4.1.1.48 | DHBDCA_p528 | -
MNXR4404_i: prephenate hydro-lyase (decarboxylating; phenylpyruvate-forming) | H(+) + prephenate <=> CO(2) + H2O + keto-phenylpyruvate | intracellular | 1.3.1.12, 4.2.1.51, 4.2.1.91 | DHBDCA_p2208 | -
MNXR8552_i: L-arogenate hydro-lyase (decarboxylating; L-phenylalanine-forming) | H(+) + L-arogenate(1-) <=> CO(2) + H2O + L-phenylalanine | intracellular | 4.2.1.51, 4.2.1.91 | DHBDCA_p2208 | -
MNXR4402_i: Prephenate:NAD+ oxidoreductase(decarboxylating) | prephenate + NAD(+) <=> NADH(2-) + CO(2) + 3-(4-hydroxyphenyl)pyruvate | intracellular | 1.3.1.12, 1.3.1.43, 1.3.1.52 | DHBDCA_p2211 | -
MNXR32524_i: L-tyrosine:2-oxoglutarate aminotransferase | 2-oxoglutarate + L-tyrosine zwitterion <=> 3-(4-hydroxyphenyl)pyruvate + L-glutamate | intracellular | 2.6.1.1, 2.6.1.5, 2.6.1.57, 2.6.1.9 | DHBDCA_p1842 or DHBDCA_p2754 or DHBDCA_p1421 | -
MNXR4403_i: Prephenate:NADP+ oxidoreductase(decarboxylating) | CO(2) + 3-(4-hydroxyphenyl)pyruvate + NADPH <=> NADP(+) + prephenate | intracellular | 1.3.1.13, 1.3.1.43 | DHBDCA_p2211 | -
MNXR55917_i: Shikimate:NADP+ 3-oxidoreductase | H(+) + NADPH + 3-Dehydroshikimate <=> NADP(+) + shikimate | intracellular | 1.1.1.25, 1.1.1.282 | DHBDCA_p417 | -
MNXR4842_i: ATP:shikimate 3-phosphotransferase | H(+) + 3-phosphoshikimate + ADP <=> ATP + shikimate | intracellular | 2.7.1.71 | DHBDCA_p419 | -
MNXR59365_i: Shikimate:pyrroloquinoline-quinone 3-oxidoreductase | 3-Dehydroshikimate + pyrroloquinoline quinol(3-) <=> pyrroloquinoline quinone + shikimate | intracellular | 1.1.5.8, 1.1.99.25 | DHBDCA_p417 | -
MNXR56274_i: shikimate:NAD+ 3-oxidoreductase | H(+) + NADH(2-) + 3-Dehydroshikimate <=> shikimate + NAD(+) | intracellular | 1.1.1.-, 1.1.1.25, 1.1.1.282 | DHBDCA_p417 | -
MNXR7121_i: L-phenylalanine:NAD+ oxidoreductase (deaminating) | H2O + NAD(+) + L-phenylalanine <=> H(+) + NADH(2-) + NH4(+) + keto-phenylpyruvate | intracellular | 1.4.1.20, 1.4.1.9 | DHBDCA_p1421 or DHBDCA_p1842 or DHBDCA_p2754 | -
MNXR729_i: chorismate pyruvate-lyase (amino-accepting; anthranilate-forming) | H(+) + anthranilate + H2O + pyruvate <=> NH4(+) + chorismate(2-) | intracellular | 4.1.3.27 | DHBDCA_p523 | -
MNXR1160_i: 5-O-(1-Carboxyvinyl)-3-phosphoshikimate phosphate-lyase (chorismate-forming) | chorismate(2-) + phosphate <=> 5-O-(1-carboxylatovinyl)-3-phosphonatoshikimate | intracellular | 4.2.3.5 | DHBDCA_p2209 | -
MNXR4464_i: Phosphoenolpyruvate:3-phosphoshikimate 5-O-(1-carboxyvinyl)-transferase | 3-phosphoshikimate + phosphoenolpyruvate <=> 5-O-(1-carboxylatovinyl)-3-phosphonatoshikimate + phosphate | intracellular | 2.5.1.19 | DHBDCA_p2210 | -
MNXR32743_i: Chorismate pyruvate-lyase (amino-accepting) | H(+) + anthranilate + pyruvate + L-glutamate <=> chorismate(2-) + L-glutamine zwitterion | intracellular | 4.1.3.27 | DHBDCA_p523 | -
MNXR1159_i: Chorismate pyruvatemutase | chorismate(2-) <=> prephenate | intracellular | 5.4.99.5 | DHBDCA_p2208 or DHBDCA_p983 | -
MNXR10200_i: L-Phenylalanine:oxygen oxidoreductase (deaminating) | H2O + dioxygen + L-phenylalanine <=> NH4(+) + keto-phenylpyruvate + hydrogen peroxide | intracellular | 1.4.3.2 | DHBDCA_p1421 or DHBDCA_p1842 or DHBDCA_p2754 | -
MNXR14134_i: L-Tyrosine:oxygen oxidoreductase (deaminating) | H(+) + H2O + dioxygen + L-tyrosine zwitterion <=> H(+) + NH4(+) + 3-(4-hydroxyphenyl)pyruvate + hydrogen peroxide | intracellular | 1.4.3.2 | DHBDCA_p1421 or DHBDCA_p1842 or DHBDCA_p2754 | -
MNXR18726_i: L-tyrosine:pyruvate aminotransferase | pyruvate + L-tyrosine zwitterion <=> 3-(4-hydroxyphenyl)pyruvate + L-alanine zwitterion | intracellular | 2.6.1.58 | DHBDCA_p1421 or DHBDCA_p1842 or DHBDCA_p2754 | -
MNXR8072_i: L-phenylalanine:pyruvate aminotransferase | pyruvate + L-phenylalanine <=> keto-phenylpyruvate + L-alanine zwitterion | intracellular | 2.6.1.58 | DHBDCA_p1421 or DHBDCA_p1842 or DHBDCA_p2754 | -
MNXR32168_i: L-Phenylalanine:2-oxoglutarate aminotransferase | 2-oxoglutarate + L-phenylalanine <=> keto-phenylpyruvate + L-glutamate | intracellular | 2.6.1.1, 2.6.1.24, 2.6.1.42, 2.6.1.5, 2.6.1.57, 2.6.1.58, 2.6.1.60, 2.6.1.7, 2.6.1.9 | DHBDCA_p1421 or DHBDCA_p1842 or DHBDCA_p2754 | -
MNXR5140_i: L-serine hydro-lyase (adding indole; L-tryptophan-forming) | H2O + L-tryptophan zwitterion <=> indole + L-serine | intracellular | 4.2.1.122, 4.2.1.20 | DHBDCA_p525 or DHBDCA_p717 or DHBDCA_p526 | -
MNXR1486_i: Phosphoenolpyruvate:D-erythrose-4-phosphate C-(1-carboxyvinyl)transferase (phosphate hydrolysing, 2-carboxy-2-oxoethyl-forming) | H2O + D-erythrose 4-phosphate(2-) + phosphoenolpyruvate <=> 7-phospho-2-dehydro-3-deoxy-D-arabino-heptonate + phosphate | intracellular | 2.5.1.54, 4.1.2.15 | DHBDCA_p1020 or DHBDCA_p2212 | -
MNXR1594_i: 2-Dehydro-3-deoxy-D-arabino-heptonate 7-phosphate phosphate-lyase (cyclyzing) | (-)-3-dehydroquinate + phosphate <=> 7-phospho-2-dehydro-3-deoxy-D-arabino-heptonate | intracellular | 4.2.3.4, 4.6.1.3 | DHBDCA_p420 | -
MNXR55047_i: N-(5-Phospho-D-ribosyl)anthranilate:pyrophosphate phosphoribosyl-transferase | anthranilate + 5-phosphoribosyl diphosphate <=> diphosphate(3-) + N-(5-phosphonato-beta-D-ribosyl)anthranilate | intracellular | 2.4.2.18 | DHBDCA_p1117 or DHBDCA_p527 | -
MNXR4422_i: N-(5-Phospho-beta-D-ribosyl)anthranilate ketol-isomerase | N-(5-phosphonato-beta-D-ribosyl)anthranilate <=> 1-(2-carboxylatophenylamino)-1-deoxy-D-ribulose 5-phosphate(3-) | intracellular | 5.3.1.24 | DHBDCA_p529 | -
MNXR55233_i: 3-Dehydroquinate hydro-lyase | H2O + 3-Dehydroshikimate <=> (-)-3-dehydroquinate | intracellular | 4.2.1.10 | DHBDCA_p436 | -